Lipoprotein biosynthesis (N-acyl transfer) in Sandarakinorhabdus fusca

Class: Protein modification. Proteins placed by automatic annotation (unreviewed entries).

Member: apolipoprotein N-acyltransferase (EC 2.3.1.269). Genes: lnt (F3168_07565, A0A7C9GNZ1)
  N-terminal S-1,2-diacyl-sn-glyceryl-L-cysteinyl-[lipoprotein] + a glycerophospholipid = N-acyl-S-1,2-diacyl-sn-glyceryl-L-cysteinyl-[lipoprotein] + a 2-acyl-sn-glycero-3-phospholipid + H(+) [RHEA:48228]
